Protein homeostasis > ubiquitin-proteasome system > 26S proteasome > 20S core particle > alpha-type components > component alpha type-2
Anthoceros agrestis, MapMan bin assignment (PLAZA 5.0)

Identifier: 19.2.5.1.1.2
Parent bin: Protein homeostasis > ubiquitin-proteasome system > 26S proteasome > 20S core particle > alpha-type components

Genes assigned to this bin (1):
- AagrBONN_evm.TU.Sc2ySwM_117.328
